Organism: Hydrogenimonas, genome GCA_003945285.1 (Campylobacterota); 17 of 23 orthologous groups of one pathway present.

- AroG2, 3-deoxy-D-arabino-heptulosonate 7-phosphate (DAHP) synthase (COG3200; EC 2.5.1.54): NNO_0703 (BBG65406.1, 447 aa)
- AroB, 3-dehydroquinate synthetase (COG0337; EC 4.2.3.4): NNO_0968 (BBG65671.1, 352 aa)
- AroQ, 3-dehydroquinate dehydratase (COG0757; EC 4.2.1.10): NNO_1731 (BBG66434.1, 161 aa)
- AroE, Shikimate 5-dehydrogenase (COG0169; EC 1.1.1.25): NNO_0694 (BBG65397.1, 267 aa), NNO_1466 (BBG66169.1, 285 aa)
- AroK, Shikimate kinase (COG0703; EC 2.7.1.71): NNO_0124 (BBG64826.1, 170 aa), NNO_1425 (BBG66128.1, 172 aa)
- AroA, 5-enolpyruvylshikimate-3-phosphate synthase (COG0128; EC 2.5.1.19): NNO_1437 (BBG66140.1, 428 aa)
- AroC, Chorismate synthase (COG0082; EC 4.2.3.5): NNO_0011 (BBG64713.1, 362 aa)
- PheA, Chorismate mutase (COG1605; EC 5.4.99.5): NNO_0604 (BBG65307.1, 99 aa), NNO_1780 (BBG66483.1, 353 aa)
- PheA2, Prephenate dehydratase (COG0077; EC 4.2.1.51): NNO_1780 (BBG66483.1, 353 aa)
- TyrA, Prephenate dehydrogenase (COG0287; EC 1.3.1.12): NNO_1758 (BBG66461.1, 275 aa)
- TrpE, Anthranilate/para-aminobenzoate synthases component I (COG0147): NNO_0695 (BBG65398.1, 470 aa), NNO_1801 (BBG66504.1, 310 aa)
- PabA, Anthranilate/para-aminobenzoate synthase component II (glutamine amidotransferase) (COG0512): NNO_1446 (BBG66149.1, 189 aa)
- TrpD, Anthranilate phosphoribosyltransferase glycosyltransferase domain (COG0547; EC 2.4.2.18): NNO_0349 (BBG65052.1, 301 aa), NNO_0921 (BBG65624.1, 327 aa)
- TrpF, Phosphoribosylanthranilate isomerase (COG0135; EC 5.3.1.24): NNO_0297 (BBG65000.1, 216 aa)
- TrpC, Indole-3-glycerol phosphate synthase (COG0134; EC 4.1.1.48): NNO_1010 (BBG65713.1, 262 aa)
- TrpA, Tryptophan synthase alpha chain (COG0159; EC 4.2.1.20): NNO_0377 (BBG65080.1, 246 aa)
- TrpB, Tryptophan synthase beta chain (COG0133; EC 4.2.1.20): NNO_1299 (BBG66002.1, 401 aa)
Not found in this genome: AroGA (COG2876), AroG1 (COG0722), AroD (COG0710), AroK2 (COG1685), AroH (COG4401), TrpB2 (COG1350)

Pathway or system: Aromatic amino acid biosynthesis.
